ADP-L-glycero-beta-D-manno-heptose biosynthesis in Nitrosospira briensis

Class: Nucleotide-sugar biosynthesis. Proteins placed by automatic annotation (unreviewed entries).

Sub-pathway: ADP-L-glycero-beta-D-manno-heptose from D-glycero-beta-D-manno-heptose 7-phosphate
Step 1 of 4: D-glycero-beta-D-manno-heptose-7-phosphate kinase (EC 2.7.1.167); D-glycero-beta-D-manno-heptose 1-phosphate adenylyltransferase (EC 2.7.7.70). Genes: hldE (SAMN05216386_1866, A0A1I5BXV5)
  D-glycero-beta-D-manno-heptose 7-phosphate + ATP = D-glycero-beta-D-manno-heptose 1,7-bisphosphate + ADP + H(+) [RHEA:27473]
  D-glycero-beta-D-manno-heptose 1-phosphate + ATP + H(+) = ADP-D-glycero-beta-D-manno-heptose + diphosphate [RHEA:27465]
